Glycosylphosphatidylinositol-anchor biosynthesis in Nonomuraea muscovyensis

Class: Glycolipid biosynthesis. Proteins placed by automatic annotation (unreviewed entries).

Other members. Genes: FHU36_002561 (A0A7X0EVM7)
